Organism: Halostagnicola larsenii XH-48, genome GCF_000517625.1 (Euryarchaeota); 4 of 9 orthologous groups of one pathway present.

- SecY, Preprotein translocase subunit SecY (COG0201): HALLA_RS10155 (WP_049953246.1, 485 aa)
- Srp, Signal recognition particle GTPase Srp/Ffh (COG0541): HALLA_RS00640 (WP_049951582.1, 464 aa)
- FtsY, Signal recognition particle GTPase FtsY (COG0552): HALLA_RS00545 (WP_049951565.1, 459 aa)
- Oxa1, Archaeal membrane insertase Oxa1/YidC (COG1422): HALLA_RS10280 (WP_049953269.1, 316 aa)
Not found in this genome: SecA (COG0653), SecB (COG1952), SecE (COG0690), SecG (COG1314), YidC (COG0706)

Pathway or system: Sec pathway.
